One subsystem of EMBL GEMs Streptococcus henryi DSM 19005, a genome-scale metabolic model of Streptococcus henryi DSM 19005: 14 reactions and 13 genes.
The model file names no subsystems; reactions are grouped by the subsystem or pathway that their identifiers have in BiGG, VMH, KEGG or MetaCyc, so a group may be only a fragment of its pathway.

1. Aspartate kinase, EC 2.7.2.4
   L-Aspartate + ATP <-> 4-Phospho-L-aspartate + ADP  (cytosol)
   Genes: WP_018163768.1

2. Aspartate-semialdehyde dehydrogenase, EC 1.2.1.11
   L-Aspartate 4-semialdehyde + NADP+ + Phosphate <-> 4-Phospho-L-aspartate + H+ + NADPH  (cytosol)
   Genes: WP_018164368.1

3. L-allo-threonine dehydrogenase, EC 1.1.1.381
   L-Allo-threonine + NADP+ <-> L-2-Amino-3-oxobutanoate + H+ + NADPH  (cytosol)
   Genes: WP_018164311.1 or WP_018165330.1

4. Homoserine dehydrogenase (NADPH), EC 1.1.1.3
   L-Homoserine + NADP+ <-> L-Aspartate 4-semialdehyde + H+ + NADPH  (cytosol)
   Genes: WP_018165866.1

5. Dihydrodipicolinate synthase
   L-Aspartate 4-semialdehyde + Pyruvate -> 2,3-Dihydrodipicolinate + H+ + 2 H2O  (cytosol)
   Genes: WP_018164369.1

6. Dihydrodipicolinate reductase (NADPH), EC 1.3.1.26
   2,3-Dihydrodipicolinate + H+ + NADPH -> NADP+ + 2,3,4,5-Tetrahydrodipicolinate  (cytosol)
   Genes: WP_018165777.1

7. Tetrahydrodipicolinate succinylase, EC 2.3.1.117
   H2O + Succinyl-CoA + 2,3,4,5-Tetrahydrodipicolinate -> CoA + N-Succinyl-2-L-amino-6-oxoheptanedioate  (cytosol)
   Genes: WP_018164014.1

8. Succinyldiaminopimelate transaminase, EC 2.6.1.17
   2-Oxoglutarate + N-Succinyl-LL-2,6-diaminoheptanedioate <-> L-Glutamate + N-Succinyl-2-L-amino-6-oxoheptanedioate  (cytosol)

9. Homoserine kinase, EC 2.7.1.39
   ATP + L-Homoserine -> ADP + H+ + O-Phospho-L-homoserine  (cytosol)
   Genes: WP_018165867.1

10. Threonine synthase, EC 4.2.3.1
   H2O + O-Phospho-L-homoserine -> Phosphate + L-Threonine  (cytosol)
   Genes: WP_018164511.1

11. Succinyl-diaminopimelate desuccinylase, EC 3.5.1.18
   H2O + N-Succinyl-LL-2,6-diaminoheptanedioate -> LL-2,6-Diaminoheptanedioate + Succinate  (cytosol)
   Genes: WP_018165799.1

12. Diaminopimelate epimerase, EC 5.1.1.7
   LL-2,6-Diaminoheptanedioate <-> Meso-2,6-Diaminoheptanedioate  (cytosol)

13. Diaminopimelate decarboxylase, EC 4.1.1.20
   Meso-2,6-Diaminoheptanedioate + H+ -> CO2 + L-Lysine  (cytosol)
   Genes: WP_018165684.1

14. Lysine decarboxylase, EC 4.1.1.18
   H+ + L-Lysine -> 1,5-Diaminopentane + CO2  (cytosol)
   Genes: WP_018164564.1

Subsystem: Threonine and Lysine Metabolism